# Phytohormone action > abscisic acid > biosynthesis > neoxanthin synthase (ABA4)

Organism: Chlamydomonas reinhardtii
Source: MapMan bin assignment (PLAZA 5.0)

Genes assigned to this bin (2):
- CHLRE_06g255300v5 (uncharacterized protein)
- CHLRE_03g207000v5 (uncharacterized protein)

Identifier: 11.1.1.2
Parent bin: Phytohormone action > abscisic acid > biosynthesis
